Organism: Mus musculus (translated from human by orthology)
Evidence: text mining, prediction, high-throughput screens or automatic expansion of pathway diagrams; not curated as such by hand

Text-mined or predicted regulation:
- Transcription factors without a cited paper, each regulates transcription of [this gene product]: Bmal1, Foxp1, Gata1, Gtf2b, Meis2, Nfkb1, Nfkb2, Pdx1, Six2, Zbtb11 [ReMap, DoRothEA confidence D]; Cebpa, Egr1, Foxa1, Gata2, Gata3, Hnf4a, Prdm14, Spi1, Tfap2c [PAZAR, DoRothEA confidence D]; Ctcf, Stat1 [ARACNe-GTEx, PAZAR, DoRothEA confidence D]; E2f1 [HOCOMOCO, PAZAR, DoRothEA confidence C]; Ets1 [JASPAR, PAZAR, DoRothEA confidence C]; Gabpa [ENCODE-proximal]; Irf2 [HOCOMOCO, ReMap, DoRothEA confidence C]

Target: Srbd1
Identifier: B7ZWI4